Seed development

Organism: Olea europaea var. sylvestris
Source: Plant Reactome R-OES-9623902; GO: seed development (GO:0048316)

Inferred computationally, by protein orthology, from the curated rice pathway; names of forms and residue numbers follow that pathway's proteins.

Parent pathway: Reproductive structure development
Sub-pathways:
- Regulatory network of nutrient accumulation
- Regulation of seed size

Genes (sub-pathways included) (217): OE9A000287, OE9A000684, OE9A000852, OE9A000854, OE9A002097, OE9A002817, OE9A003017, OE9A003128, OE9A003744, OE9A004207, OE9A004451, OE9A004471, OE9A005125, OE9A005217, OE9A005530, OE9A006448, OE9A007925, OE9A008174, OE9A008630, OE9A009041, OE9A009520, OE9A010198, OE9A013272, OE9A013411, OE9A013744, OE9A013812, OE9A014464, OE9A014642, OE9A015225, OE9A015237, OE9A015699, OE9A016584, OE9A017148, OE9A017474, OE9A017859, OE9A017996, OE9A018232, OE9A018874, OE9A019596, OE9A019737, OE9A020381, OE9A020465, OE9A021789, OE9A022190, OE9A022977, OE9A023010, OE9A023478, OE9A024920, OE9A025682, OE9A026675, OE9A026684, OE9A026857, OE9A028234, OE9A028502, OE9A030466, OE9A030529, OE9A032168, OE9A032465, OE9A032811, OE9A032830, OE9A032959, OE9A034411, OE9A034955, OE9A035067, OE9A035212, OE9A035243, OE9A035286, OE9A035436, OE9A036288, OE9A036332, OE9A037293, OE9A037865, OE9A038130, OE9A038377, OE9A038836, OE9A039319, OE9A039421, OE9A040519, OE9A040961, OE9A040991, OE9A041328, OE9A041798, OE9A041842, OE9A042179, OE9A042359, OE9A042452, OE9A042484, OE9A043912, OE9A045258, OE9A045677, OE9A045718, OE9A046588, OE9A046725, OE9A046835, OE9A047596, OE9A047839, OE9A048000, OE9A048474, OE9A049795, OE9A050266, OE9A051002, OE9A051995, OE9A053074, OE9A053365, OE9A053502, OE9A053991, OE9A054156, OE9A055675, OE9A056306, OE9A057014, OE9A057343, OE9A058516, OE9A058969, OE9A059358, OE9A059363, OE9A061385, OE9A061933, OE9A062117, OE9A062911, OE9A063265, OE9A063555, OE9A063949, OE9A064386, OE9A064779, OE9A064968, OE9A065692, OE9A065888, OE9A066660, OE9A068705, OE9A069176, OE9A070555, OE9A070593, OE9A071563, OE9A071579, OE9A072071, OE9A072265, OE9A072315, OE9A073591, OE9A073704, OE9A073867, OE9A074414, OE9A074420, OE9A075729, OE9A077035, OE9A078633, OE9A078915, OE9A081414, OE9A081758, OE9A083119, OE9A083197, OE9A083239, OE9A084252, OE9A084647, OE9A085232, OE9A085856, OE9A087756, OE9A088644, OE9A089797, OE9A090267, OE9A090290, OE9A090722, OE9A091126, OE9A091428, OE9A092295, OE9A093015, OE9A093699, OE9A093816, OE9A094055, OE9A094847, OE9A096035, OE9A097405, OE9A097517, OE9A097667, OE9A098341, OE9A098528, OE9A099286, OE9A099889, OE9A100299, OE9A100363, OE9A100773, OE9A102547, OE9A103523, OE9A103759, OE9A104192, OE9A104265, OE9A104392, OE9A105013, OE9A105726, OE9A105874, OE9A106527, OE9A107041, OE9A109513, OE9A109868, OE9A109906, OE9A110180, OE9A110924, OE9A112366, OE9A112510, OE9A112589, OE9A114163, OE9A115019, OE9A115428, OE9A116413, OE9A116462, OE9A116521, OE9A117010, OE9A117862, OE9A118993, OE9A119268, OE9A119878, OE9A120726, OE9A120958, OE9A121027, OE9A121385, OE9A121415, OE9A121706, OE9A121786